A KEGG organism pathway
Organism: Leclercia sp. W17 (Prokaryotes > Bacteria > Enterobacteria > Leclercia)
Genes are placed on KEGG's reference pathway by orthology. The organism may not use every step.

Interactions and regulation (reference wiring, genes placed by orthology):
* DVA44_09025 [cheA] activates DVA44_09080 [cheY], DVA44_09075 [cheB] and DVA44_07030 [cheV] by phosphorylation.
* DVA44_09075 [cheB] activates and inhibits DVA44_03675 [mcp] group (DVA44_03675 [mcp], DVA44_09855 [mcp], DVA44_21665 [mcp], DVA44_12330 [tsr], DVA44_20800 [tsr], DVA44_21460 [tsr], DVA44_21555 [tsr], DVA44_03150 [tar], DVA44_09060 [tar], DVA44_11675 [tar], DVA44_11380 [trg], DVA44_12090 [trg], DVA44_09065 [tap]) and DVA44_03145 [aer]/DVA44_11730 [aer] by demethylation.
* DVA44_03145 [aer]/DVA44_11730 [aer] activates the complex of DVA44_09030 [cheW] + DVA44_09025 [cheA].
* DVA44_03675 [mcp] group activates the complex of DVA44_09030 [cheW] + DVA44_09025 [cheA].
* DVA44_09080 [cheY] acts indirectly on the complex of DVA44_08260 [fliN] + DVA44_08265 [fliM] + DVA44_08295 [fliG].
* The complex of DVA44_08260 [fliN] + DVA44_08265 [fliM] + DVA44_08295 [fliG] acts indirectly on the complex of motA + DVA44_09020 [motB].
* DVA44_09070 [cheR] activates and inhibits DVA44_03675 [mcp] group and DVA44_03145 [aer]/DVA44_11730 [aer] by methylation.
* DVA44_09085 [cheZ] inhibits DVA44_09080 [cheY] by dephosphorylation.
* DVA44_08260 [fliN] inhibits DVA44_09080 [cheY] by dephosphorylation.
* Maltose activates DVA44_22410 [malE].
* DVA44_22410 [malE] activates DVA44_03150 [tar]/DVA44_09060 [tar]/DVA44_11675 [tar].
* DVA44_03150 [tar]/DVA44_09060 [tar]/DVA44_11675 [tar] activates the complex of DVA44_09030 [cheW] + DVA44_09025 [cheA].
* D-Ribose activates DVA44_22160 [rbsB]/DVA44_23555 [rbsB].
* DVA44_22160 [rbsB]/DVA44_23555 [rbsB] activates DVA44_11380 [trg]/DVA44_12090 [trg].
* DVA44_11380 [trg]/DVA44_12090 [trg] activates the complex of DVA44_09030 [cheW] + DVA44_09025 [cheA].
* D-Galactose activates DVA44_07470 [mglB].
* DVA44_07470 [mglB] activates DVA44_11380 [trg]/DVA44_12090 [trg].
* Dipeptide activates DVA44_00880 [dppA]/DVA44_11485 [dppA]/DVA44_11640 [dppA].
* DVA44_00880 [dppA]/DVA44_11485 [dppA]/DVA44_11640 [dppA] activates DVA44_09065 [tap].
* DVA44_09065 [tap] activates the complex of DVA44_09030 [cheW] + DVA44_09025 [cheA].
* Serine activates DVA44_12330 [tsr] group (DVA44_12330 [tsr], DVA44_20800 [tsr], DVA44_21460 [tsr], DVA44_21555 [tsr]).
* DVA44_12330 [tsr] group activates the complex of DVA44_09030 [cheW] + DVA44_09025 [cheA].
* L-Aspartate activates DVA44_03150 [tar]/DVA44_09060 [tar]/DVA44_11675 [tar].

Genes:
* DVA44_03675: HAMP domain-containing protein [K03406]
* DVA44_09855: methyl-accepting chemotaxis protein [K03406]
* DVA44_21665: methyl-accepting chemotaxis protein [K03406]
* DVA44_12330: HAMP domain-containing protein [K05874]
* DVA44_20800: methyl-accepting chemotaxis protein [K05874]
* DVA44_21460: HAMP domain-containing protein [K05874]
* DVA44_21555: HAMP domain-containing protein [K05874]
* DVA44_03150: HAMP domain-containing protein [K05875]
* DVA44_09060: methyl-accepting chemotaxis protein II [K05875]
* DVA44_11675: HAMP domain-containing protein [K05875]
* DVA44_11380: HAMP domain-containing protein [K05876]
* DVA44_12090: HAMP domain-containing protein [K05876]
* DVA44_09065: methyl-accepting chemotaxis protein IV [K05877]
* DVA44_03145: PAS domain S-box protein [K03776]
* DVA44_11730: methyl-accepting chemotaxis protein [K03776]
* DVA44_22410: maltose/maltodextrin ABC transporter substrate-binding protein MalE [K10108]
* DVA44_22160: transcriptional regulator [K10439]
* DVA44_23555: ribose ABC transporter substrate-binding protein RbsB [K10439]
* DVA44_07470: galactose/glucose ABC transporter substrate-binding protein MglB [K10540]
* DVA44_00880: ABC transporter substrate-binding protein [K12368]
* DVA44_11485: ABC transporter substrate-binding protein [K12368]
* DVA44_11640: ABC transporter substrate-binding protein [K12368]
* DVA44_09025: chemotaxis protein CheA [K03407; EC 2.7.13.3]
* DVA44_09030: chemotaxis protein CheW [K03408]
* DVA44_09080: chemotaxis protein CheY [K03413]
* DVA44_09085: protein phosphatase CheZ [K03414]
* DVA44_09075: chemotaxis response regulator protein-glutamate methylesterase [K03412; EC 3.1.1.61, 3.5.1.44]
* DVA44_07030: chemotaxis protein CheV [K03415]
* DVA44_09070: protein-glutamate O-methyltransferase CheR [K00575; EC 2.1.1.80]
* DVA44_08295: flagellar motor switch protein FliG [K02410]
* DVA44_08265: flagellar motor switch protein FliM [K02416]
* DVA44_08260: flagellar motor switch protein FliN [K02417]
* motA (DVA44_09015): flagellar motor stator protein MotA [K02556]
* DVA44_09020: motility protein MotB [K02557]

This pathway is Bacterial chemotaxis - Leclercia sp. W17.
KEGG pathway lee02030
Class: Cellular Processes > Cell motility

Chemotaxis is the process by which cells sense chemical gradients in their environment and then move towards more favorable conditions. In chemotaxis, events at the receptors control autophosphorylation of the CheA histidine kinase, and the phosphohistidine is the substrate for the response regulator CheY, which catalyzes the transfer of the phosphoryl group to a conserved aspartate. The resulting CheY-P can interact with the switch mechanism in the motor. This interaction causes a change in behavior, such as in direction or speed of rotation of flagella.
